# Lipid metabolism > glycerolipid synthesis > phosphatidylserine > base-exchange pathway

Organism: Arabidopsis thaliana
Source: MapMan bin assignment (Mercator4 X4, Ensembl Plants 39)

Lipid metabolism > glycerolipid synthesis > phosphatidylserine > base-exchange pathway > base-exchange-type phosphatidylserine synthase (1):
- PSS1 (phosphatidyl serine synthase family protein)

Identifier: 5.2.4.1
Parent bin: Lipid metabolism > glycerolipid synthesis > phosphatidylserine
Child terms with annotated genes: Lipid metabolism > glycerolipid synthesis > phosphatidylserine > base-exchange pathway > base-exchange-type phosphatidylserine synthase (1)
